Exchange and demand reactions in Amycolatopsis mediterranei U32
Subsystem of EMBL GEMs Amycolatopsis mediterranei U32, a genome-scale metabolic model of Amycolatopsis mediterranei U32. It holds 197 reactions.

Boundary reactions, extracellular space, both ways: (S)-Propane-1,2-diol; D-Glucose; H2O; H+; 2 Hydroxymethyl phenol; 2-Phosphoglycolate; L-Leucine; 3 Hydroxyphenylacetic acid; 4-Hydroxybenzaldehyde; 4-Hydroxy-L-threonine; Chloride; L-Arabinose; Alpha-L-Arabinan (3 subunits); L Arabinitol; 4-Aminobutanoate; Acetaldehyde; Choline; Phosphate; Acetyl-cystine-bimane; Adenosine; Inosine; Ammonium; Adenine; Acetamide; 2-Oxoglutarate; L-Malate; D-Alanyl-D-alanine; L-Asparagine; D-Alanine; L-Glutamine; L-Threonine; L-Arginine; Allantoin; AMP; Cys-Gly; Maltose; N-Acetyl-D-glucosamine(anhydrous)N-Acetylmuramic acid; D Arabinose; Fe3+; Arbutin; L-Lysine; Ornithine; L-Aspartate; Arsenite; Arsenate; Potassium; L-Proline; Beta-Alanine; Cellobiose; Bimane; Butanesulfonate; Butanesulfonate; Benzoate; Calcium; Cellulose (n=4 repeating units); Choline sulfate; N,N'-diacetylchitobiose; Magnesium; Mn2+; Co2+; Zinc; Succinate; CMP; CO2; L-Carnitine; Cytosine; Cu2+; Cu+; O2; L-Glutamate; Deoxyadenosine; DAMP; Decanoate (n-C10:0); DCMP; Deoxycytidine; DGMP; Dihydroxyacetone; D-Lactate; Deoxyribose; DTMP; 1-deoxy-D-xylulose; Celluose (n=500 repeating units, beta-1,4 glc); D-Galacturonate; Ethanolamine; Ethanesulfonate; Ethanesulfonate; Fe2+; Enterochelin; Folate; D-Fructose; Fumarate; Sn-Glycero-3-phosphoethanolamine; D-Galactose; D-Galactonate; Reduced glutathione; D-Gluconate; D-Glucarate; D-Glucuronate; Beta-1,3/1,4-glucan (Barley, n=1500, Glc beta1->3,4 Glc); Beta-1,3/1,4-glucan (Barley, n=6, Glc beta1->3,4 Glc); Beta-1,3/1,4-glucan (Barley, n=4, Glc beta1->3,4 Glc); Glycerol 3-phosphate; D-Glyceraldehyde; Glycine betaine; Glycolate; Glycerol; GMP; Guanosine; Guanine; Hydrogen sulfide; 3-hydroxycinnamic acid; Protoheme; Hexanesulfonate; L-Histidine; 4-Hydroxyphenylacetate; 3-(3-hydroxy-phenyl)propionate; Hydroquinone; Hypoxanthine; Taurine; Isobutyrate; L-Isoleucine; IMP; Myo-Inositol; Isethionic acid; Isethionate; Alpha L Arabinan; Lactose; L-Lactate; Laminaribiose; Laminarin (n=30 repeat units, beta -1,3 glc); D-Malate; Maltoheptaose; Mannotetraose; Two linked disacharide pentapeptide murein units (uncrosslinked, middle of chain); Two disacharide linked murein units, pentapeptide crosslinked tetrapeptide (A2pm->D-ala) (middle of chain); Three disacharide linked murein units (pentapeptide crosslinked tetrapeptide (A2pm->D-ala) tetrapeptide corsslinked tetrapeptide (A2pm->D-ala)) (middle of chain); Two disacharide linked murein units, tetrapeptide corsslinked tetrapeptide (A2pm->D-ala) (middle of chain); Three disacharide linked murein units (tetrapeptide crosslinked tetrapeptide (A2pm->D-ala) & tetrapeptide corsslinked tetrapeptide (A2pm->D-ala)) (middle of chain); Two linked disacharide pentapeptide and tetrapeptide murein units (uncrosslinked, middle of chain); Two linked disacharide tetrapeptide murein units (uncrosslinked, middle of chain); Two linked disacharide tetrapeptide and tripeptide murein units (uncrosslinked, middle of chain); Two linked disacharide pentapeptide and tripeptide murein units (uncrosslinked, middle of chain); Undecaprenyl diphosphate; Methanesulfonate; M-Xylene; Nitrite; UMP; Nitric oxide; Oxaloacetate; Undecaprenyl diphosphate galactose-rhamnose-mannose-abequose-acetyl.
Boundary reactions, extracellular space, both ways: Octanoate (n-C8:0); Orotate; Phenylacetic acid; Phthiocerol dimycocerosate A (Mtb); (R)-Pantothenate; Propionate (n-C3:0); Phosphonate; L-Prolinylglycine; Putrescine; P-methyltoluene; Pyruvate; Sulfate; Urate; L-Valine; Raffinose; Ribitol; Spermidine; Urea; D-Ribose; L-Rhamnose; Salmochelin-S4; Salicin; D-Sorbitol; Shikimate; Sulfur; Sulfoacetate; Sulfoacetate; D-tartrate; L-tartrate; Thiamin; Trehalose; Undecaprenyl phosphate; Uracil; Vanillate; Xanthine; Xanthosine 5'-phosphate; Xanthosine; Xylan (12 backbone units, 3 glcur side chain); Xylan (4 backbone units, 1 glcur side chain); Xylan (8 backbone units, 2 glcur side chain); Xylotriose; D-Xylose; Xylobiose.
Boundary reactions, cytosol, leaves the system: 4-Hydroxy-benzyl alcohol; 5'-deoxyribose; Lipoate (protein bound); Siroheme.